Caprolactam degradation - Shewanella putrefaciens CN-32
KEGG pathway spc00930
Organism: Shewanella putrefaciens CN-32 (Prokaryotes > Bacteria > other Gammaproteobacteria > Shewanella)
Derived from the reference map by orthology, which does not show that the pathway is active here.
Class: Metabolism > Xenobiotics biodegradation and metabolism

Reactions
* 5-Carboxy-2-pentenoyl-CoA => (3S)-3-Hydroxyadipyl-CoA. 5-Carboxy-2-pentenoyl-CoA + H2O <=> (3S)-3-Hydroxyadipyl-CoA (R06942, EC 4.2.1.17). Catalysed by 3-hydroxyacyl-CoA dehydrogenase / enoyl-CoA hydratase / 3-hydroxybutyryl-CoA epimerase: Sputcn32_2459; 3-hydroxyacyl-CoA dehydrogenase / enoyl-CoA hydratase / 3-hydroxybutyryl-CoA epimerase / enoyl-CoA isomerase: Sputcn32_0013.
* (3S)-3-Hydroxyadipyl-CoA => 3-Oxoadipyl-CoA. (3S)-3-Hydroxyadipyl-CoA + NAD+ <=> 3-Oxoadipyl-CoA + NADH + H+ (R06941, EC 1.1.1.35). Catalysed by 3-hydroxyacyl-CoA dehydrogenase / enoyl-CoA hydratase / 3-hydroxybutyryl-CoA epimerase: Sputcn32_2459; 3-hydroxyacyl-CoA dehydrogenase / enoyl-CoA hydratase / 3-hydroxybutyryl-CoA epimerase / enoyl-CoA isomerase: Sputcn32_0013.
